1-deoxy-D-xylulose 5-phosphate biosynthesis in Alistipes timonensis JC136

Class: Metabolic intermediate biosynthesis. Proteins placed by automatic annotation (unreviewed entries).

Sub-pathway: 1-deoxy-D-xylulose 5-phosphate from D-glyceraldehyde 3-phosphate and pyruvate
Step 1 of 1: 1-deoxy-D-xylulose-5-phosphate synthase (EC 2.2.1.7). Genes: dxs (SAMN05444145_1036, A0A1H4AGK4)
  D-glyceraldehyde 3-phosphate + pyruvate + H(+) = 1-deoxy-D-xylulose 5-phosphate + CO2 [RHEA:12605]

Not placed at a step:
Other members. Genes: SAMN05444145_101243 (A0A1H3XK13)
